A KEGG organism pathway
Organism: Coprobacter fastidiosus (Prokaryotes > Bacteria > Bacteroidota > Coprobacter)
Genes are placed on KEGG's reference pathway by orthology. The organism may not use every step.

Reaction sequence 1
1. D-Galacturonate <=> D-Tagaturonate (R01983, EC 5.3.1.12). Catalysed by glucuronate isomerase: uxaC (Cfast33896_07600).
2. D-Tagaturonate => D-Altronate. D-Altronate + NAD+ <=> D-Tagaturonate + NADH + H+ (R02555, EC 1.1.1.58). Catalysed by tagaturonate reductase: Cfast33896_07620.
3. D-Altronate => 2-Dehydro-3-deoxy-D-gluconate. D-Altronate <=> 2-Dehydro-3-deoxy-D-gluconate + H2O (R01540, EC 4.2.1.7). Catalysed by altronate hydrolase: Cfast33896_07630.
4. 2-Dehydro-3-deoxy-D-gluconate <=> 2-Dehydro-3-deoxy-6-phospho-D-gluconate. ATP + 2-Dehydro-3-deoxy-D-gluconate <=> ADP + 2-Dehydro-3-deoxy-6-phospho-D-gluconate (R01541, EC 2.7.1.45). Catalysed by 2-dehydro-3-deoxygluconokinase: Cfast33896_07590, Cfast33896_24720.
5. 2-Dehydro-3-deoxy-6-phospho-D-gluconate <=> Pyruvate + D-Glyceraldehyde 3-phosphate. 2-Dehydro-3-deoxy-6-phospho-D-gluconate <=> D-Glyceraldehyde 3-phosphate + Pyruvate (R05605, EC 4.1.2.14). Catalysed by 2-dehydro-3-deoxyphosphogluconate aldolase / (4S)-4-hydroxy-2-oxoglutarate aldolase: Cfast33896_24710.

Further reactions
UDP-glucose <=> UDP-glucuronate. UDP-glucose + H2O + 2 NAD+ <=> UDP-glucuronate + 2 NADH + 2 H+ (R00286, EC 1.1.1.22). Catalysed by UDPglucose 6-dehydrogenase: Cfast33896_00650.
D-Xylulose <=> D-Xylulose 5-phosphate. ATP + D-Xylulose <=> ADP + D-Xylulose 5-phosphate (R01639, EC 2.7.1.17). Catalysed by xylulokinase: Cfast33896_07380.
Pectin => Pectate. Pectin + n H2O <=> n Methanol + Pectate (R02362, EC 3.1.1.11). Catalysed by pectinesterase: Cfast33896_19590, Cfast33896_19650.
D-Glucuronate <=> D-Fructuronate (R01482, EC 5.3.1.12). Catalysed by glucuronate isomerase: uxaC.
D-Mannonate <=> 2-Dehydro-3-deoxy-D-gluconate. D-Mannonate <=> 2-Dehydro-3-deoxy-D-gluconate + H2O (R05606, EC 4.2.1.8). Catalysed by mannonate dehydratase: uxuA (Cfast33896_10960).
D-Xylose <=> D-Xylulose (R01432, EC 5.3.1.5). Catalysed by xylose isomerase: xylA (Cfast33896_07390).
5-Dehydro-4-deoxy-D-glucuronate <=> (4S)-4,6-Dihydroxy-2,5-dioxohexanoate (R04383, EC 5.3.1.17). Catalysed by 4-deoxy-L-threo-5-hexosulose-uronate ketol-isomerase: kduI (Cfast33896_03260).
4-Deoxy-L-threo-hex-4-enopyranuronate <=> 5-Dehydro-4-deoxy-D-glucuronate (R13196, EC 4.2.99.25). Catalysed by unsaturated pyranuronate lyase: Cfast33896_02490.
D-Ribulose 5-phosphate <=> D-Xylulose 5-phosphate (R01529, EC 5.1.3.1). Catalysed by ribulose-phosphate 3-epimerase: rpe (Cfast33896_03140).

This pathway is Pentose and glucuronate interconversions - Coprobacter fastidiosus.
KEGG pathway cfas00040
Class: Metabolism > Carbohydrate metabolism

Modules complete in this genome
Galacturonate degradation, bacteria, galacturonate => pyruvate + glyceraldehyde-3P (M00631)
